Phosphatidylethanolamine biosynthesis in Fusarium langsethiae

Class: Phospholipid metabolism. Proteins placed by automatic annotation (unreviewed entries).

Sub-pathway: phosphatidylethanolamine from CDP-diacylglycerol
Step 1 of 2: CDP-diacylglycerol--serine O-phosphatidyltransferase (EC 2.7.8.8). Genes: FLAG1_03660 (A0A0N0DG22)
  a CDP-1,2-diacyl-sn-glycerol + L-serine = a 1,2-diacyl-sn-glycero-3-phospho-L-serine + CMP + H(+) [RHEA:16913]
Step 2 of 2: phosphatidylserine decarboxylase (EC 4.1.1.65). Genes: PSD2 (FLAG1_03804, A0A0M9EZX6)
  a 1,2-diacyl-sn-glycero-3-phospho-L-serine + H(+) = a 1,2-diacyl-sn-glycero-3-phosphoethanolamine + CO2 [RHEA:20828]

Not placed at a step:
Other members. Genes: FLAG1_06250 (A0A0M9EW49)
